Organism: Seriola dumerili. Proteins placed by automatic annotation (unreviewed entries).

Member: L-serine ammonia-lyase (EC 4.3.1.17). Genes: ENSSDUG00000020743.1 (A0A3B4VFW4)
  L-serine = pyruvate + NH4(+) [RHEA:19169]

Pathway: L-threonine biosynthesis (amino-acid biosynthesis) in Seriola dumerili.
